Pyrimidine metabolism - Streptomyces caniscabiei
KEGG pathway scae00240
Organism: Streptomyces caniscabiei (Prokaryotes > Bacteria > Actinomycetota > Streptomyces)
Projected from a reference pathway through KEGG orthologs, so not all of it need apply to this organism.
Class: Metabolism > Nucleotide metabolism

## Pyrimidine deoxyribonucleotide biosynthesis, UDP => dTTP (module M00938, complete in this genome)
Step 1: UDP => dUDP. dUDP + Thioredoxin disulfide + H2O <=> Thioredoxin + UDP (R02018, EC 1.17.4.1). Catalysed by ribonucleoside-diphosphate reductase alpha chain: IHE65_11195, IHE65_14180; ribonucleoside-diphosphate reductase beta chain: IHE65_14185.
Step 2: dUDP <=> dUTP. ATP + dUDP <=> ADP + dUTP (R02331, EC 2.7.4.6). Catalysed by nucleoside-diphosphate kinase: ndk (IHE65_29510).
Step 3: dUTP => dUMP. dUTP + H2O <=> dUMP + Diphosphate (R02100, EC 3.6.1.23). Catalysed by dUTP diphosphatase: dut (IHE65_10930).
Step 4: dUMP => dTMP. 5,10-Methylenetetrahydrofolate + dUMP + NADPH + H+ <=> Tetrahydrofolate + dTMP + NADP+ (R06613, EC 2.1.1.148). Catalysed by thymidylate synthase (FAD): thyX (IHE65_11555).
Step 5: dTMP => dTDP. ATP + dTMP <=> ADP + dTDP (R02094, EC 2.7.4.9). Catalysed by dTMP kinase: tmk (IHE65_19435).
Step 6: dTDP <=> dTTP. ATP + dTDP <=> ADP + dTTP (R02093, EC 2.7.4.6). Catalysed by nucleoside-diphosphate kinase: ndk.

## Pyrimidine ribonucleotide biosynthesis, UMP => UDP/UTP,CDP/CTP (module M00052, complete in this genome)
Step 1: UMP <=> UDP. ATP + UMP <=> ADP + UDP (R00158, EC 2.7.4.22). Catalysed by uridylate kinase: pyrH (IHE65_12150).
Step 2: UDP <=> UTP. ATP + UDP <=> ADP + UTP (R00156, EC 2.7.4.6). Catalysed by nucleoside-diphosphate kinase: ndk.
Step 3: UTP => CTP. ATP + UTP + Ammonia <=> ADP + Orthophosphate + CTP (R00571, EC 6.3.4.2). Catalysed by CTP synthase: IHE65_35360. Alternatively: ATP + UTP + L-Glutamine + H2O <=> ADP + Orthophosphate + CTP + L-Glutamate (R00573, EC 6.3.4.2). Catalysed by CTP synthase: IHE65_35360.
Step 4: CTP <=> CDP. ATP + CDP <=> ADP + CTP (R00570, EC 2.7.4.6). Catalysed by nucleoside-diphosphate kinase: ndk.

## Deoxyribonucleotide biosynthesis, ADP/GDP/CDP/UDP => dATP/dGTP/dCTP/dUTP (module M00053, complete in this genome)
Step 1: ADP => dADP. dADP + Thioredoxin disulfide + H2O <=> Thioredoxin + ADP (R02017, EC 1.17.4.1). Catalysed by ribonucleoside-diphosphate reductase alpha chain: IHE65_11195, IHE65_14180; ribonucleoside-diphosphate reductase beta chain: IHE65_14185.
Step 2: dADP => dATP. ATP + dADP <=> ADP + dATP (R01137, EC 2.7.4.6). Catalysed by nucleoside-diphosphate kinase: ndk.
Step 3: New starting compound: GDP => dGDP. dGDP + Thioredoxin disulfide + H2O <=> GDP + Thioredoxin (R02019, EC 1.17.4.1). Catalysed by ribonucleoside-diphosphate reductase alpha chain: IHE65_11195, IHE65_14180; ribonucleoside-diphosphate reductase beta chain: IHE65_14185.
Step 4: dGDP => dGTP. ATP + dGDP <=> ADP + dGTP (R01857, EC 2.7.4.6). Catalysed by nucleoside-diphosphate kinase: ndk.
Step 5: New starting compound: CDP => dCDP. dCDP + Thioredoxin disulfide + H2O <=> Thioredoxin + CDP (R02024, EC 1.17.4.1). Catalysed by ribonucleoside-diphosphate reductase alpha chain: IHE65_11195, IHE65_14180; ribonucleoside-diphosphate reductase beta chain: IHE65_14185.
Step 6: dCDP <=> dCTP. ATP + dCDP <=> ADP + dCTP (R02326, EC 2.7.4.6). Catalysed by nucleoside-diphosphate kinase: ndk.
Step 7: New starting compound: UDP => dUDP. Reaction R02018 (IHE65_11195, IHE65_14180, IHE65_14185), as in step 1 of module M00938.
Step 8: dUDP <=> dUTP. Reaction R02331 (ndk), as in step 2 of module M00938.

## De novo pyrimidine biosynthesis, glutamine (+ PRPP) => UMP (module M00051, partly present)
Step 1: L-Glutamine => Carbamoyl phosphate. 2 ATP + L-Glutamine + HCO3- + H2O <=> 2 ADP + Orthophosphate + L-Glutamate + Carbamoyl phosphate (R00575, EC 6.3.5.5). Catalysed by carbamoyl-phosphate synthase large subunit: carB (IHE65_37125); carbamoyl-phosphate synthase small subunit: carA (IHE65_37120).
Step 2: Carbamoyl phosphate => N-Carbamoyl-L-aspartate. Carbamoyl phosphate + L-Aspartate <=> Orthophosphate + N-Carbamoyl-L-aspartate (R01397, EC 2.1.3.2). Catalysed by aspartate carbamoyltransferase catalytic subunit: IHE65_37105.
Step 3: N-Carbamoyl-L-aspartate <=> (S)-Dihydroorotate. (S)-Dihydroorotate + H2O <=> N-Carbamoyl-L-aspartate (R01993, EC 3.5.2.3). Catalysed by dihydroorotase: IHE65_37110.
Step 4: (S)-Dihydroorotate <=> Orotate. (S)-Dihydroorotate + Quinone <=> Orotate + Hydroquinone (R01868, EC 1.3.5.2). Catalysed by dihydroorotate dehydrogenase: IHE65_37130.
Step 5: Orotate + 5-Phospho-alpha-D-ribose 1-diphosphate <=> Orotidine 5'-phosphate. Orotidine 5'-phosphate + Diphosphate <=> Orotate + 5-Phospho-alpha-D-ribose 1-diphosphate (R01870, EC 2.4.2.10). Catalysed by orotate phosphoribosyltransferase: pyrE (IHE65_20105).
Step 6: Orotidine 5'-phosphate => UMP. Orotidine 5'-phosphate <=> UMP + CO2 (R00965, EC 4.1.1.23). Catalysed by orotidine-5'-phosphate decarboxylase: pyrF (IHE65_37135).

## Pyrimidine degradation, uracil => beta-alanine, thymine => 3-aminoisobutanoate (module M00046, partly present)
Step 1: Uracil <=> 5,6-Dihydrouracil. Reaction R00978 or R00977. No gene is listed for this step.
Step 2: 5,6-Dihydrouracil <=> 3-Ureidopropionate. 5,6-Dihydrouracil + H2O <=> 3-Ureidopropionate (R02269, EC 3.5.2.2). Catalysed by dihydropyrimidinase: hydA (IHE65_08145).
Step 3: 3-Ureidopropionate => beta-Alanine. 3-Ureidopropionate + H2O <=> beta-Alanine + CO2 + Ammonia (R00905, EC 3.5.1.6). Catalysed by beta-ureidopropionase: IHE65_08150, IHE65_08165; beta-ureidopropionase / N-carbamoyl-L-amino-acid hydrolase: IHE65_26940.
Step 4: New starting compound: Thymine <=> (R)-5,6-Dihydrothymine. Reaction R01415 or R11026. No gene is listed for this step.
Step 5: (R)-5,6-Dihydrothymine <=> (R)-3-Ureidoisobutyrate. (R)-5,6-Dihydrothymine + H2O <=> (R)-3-Ureidoisobutyrate (R03055, EC 3.5.2.2). Catalysed by dihydropyrimidinase: hydA.
Step 6: (R)-3-Ureidoisobutyrate => (R)-3-Amino-2-methylpropanoate. (R)-3-Ureidoisobutyrate + H2O <=> (R)-3-Amino-2-methylpropanoate + CO2 + Ammonia (R04666, EC 3.5.1.6). Catalysed by beta-ureidopropionase: IHE65_08150, IHE65_08165; beta-ureidopropionase / N-carbamoyl-L-amino-acid hydrolase: IHE65_26940.

## Further reactions
3-Oxopropanoate => 3-Hydroxypropanoate. 3-Hydroxypropanoate + NADP+ <=> 3-Oxopropanoate + NADPH + H+ (R09289, EC 1.1.1.-). Catalysed by 3-hydroxypropanoate dehydrogenase: IHE65_15765.
Uracil => UMP. UMP + Diphosphate <=> Uracil + 5-Phospho-alpha-D-ribose 1-diphosphate (R00966, EC 2.4.2.9). Catalysed by uracil phosphoribosyltransferase: upp (IHE65_23250); pyrimidine operon attenuation protein / uracil phosphoribosyltransferase: pyrR (IHE65_37100).
UMP => Uridine. UMP + H2O <=> Uridine + Orthophosphate (R00963, EC 3.1.3.5). Catalysed by 5'-nucleotidase: IHE65_24145; 5'-nucleotidase: IHE65_28055.
Uridine => UMP. ATP + Uridine <=> ADP + UMP (R00964, EC 2.7.1.48). Catalysed by uridine kinase: IHE65_16405.
Uracil <=> Pseudouridine 5'-phosphate. Uracil + D-Ribose 5-phosphate <=> Pseudouridine 5'-phosphate + H2O (R01055, EC 4.2.1.70). Catalysed by pseudouridylate synthase: IHE65_34085.
Uridine => UMP. UTP + Uridine <=> UDP + UMP (R00967). Catalysed by uridine kinase: IHE65_16405.
Uridine => UMP. GTP + Uridine <=> GDP + UMP (R00968, EC 2.7.1.48). Catalysed by uridine kinase: IHE65_16405.
Uridine => UMP. ITP + Uridine <=> IDP + UMP (R00970). Catalysed by uridine kinase: IHE65_16405.
Uridine => UMP. dGTP + Uridine <=> dGDP + UMP (R01880). Catalysed by uridine kinase: IHE65_16405.
Uridine => UMP. dTTP + Uridine <=> dTDP + UMP (R02097). Catalysed by uridine kinase: IHE65_16405.
Uridine => UMP. dCTP + Uridine <=> dCDP + UMP (R02327). Catalysed by uridine kinase: IHE65_16405.
Uridine => UMP. dUTP + Uridine <=> dUDP + UMP (R02332). Catalysed by uridine kinase: IHE65_16405.
dUMP => dUDP. ATP + dUMP <=> ADP + dUDP (R02098, EC 2.7.4.9). Catalysed by dTMP kinase: tmk.
dUMP => Deoxyuridine. dUMP + H2O <=> Deoxyuridine + Orthophosphate (R02102, EC 3.1.3.5). Catalysed by 5'-nucleotidase: IHE65_24145; 5'-nucleotidase: IHE65_28055.
Deoxyuridine => dUMP. ATP + Deoxyuridine <=> ADP + dUMP (R02099, EC 2.7.1.21). Catalysed by thymidine kinase: IHE65_11005.
Deoxyuridine <=> Uracil. Deoxyuridine + Orthophosphate <=> Uracil + 2-Deoxy-D-ribose 1-phosphate (R02484, EC 2.4.2.4). Catalysed by thymidine phosphorylase: IHE65_16475.
dTMP => Thymidine. dTMP + H2O <=> Thymidine + Orthophosphate (R01569, EC 3.1.3.5). Catalysed by 5'-nucleotidase: IHE65_24145; 5'-nucleotidase: IHE65_28055.
Thymidine => dTMP. ATP + Thymidine <=> ADP + dTMP (R01567, EC 2.7.1.21). Catalysed by thymidine kinase: IHE65_11005.
Thymidine <=> Thymine + 2-Deoxy-D-ribose 1-phosphate. Thymidine + Orthophosphate <=> Thymine + 2-Deoxy-D-ribose 1-phosphate (R01570, EC 2.4.2.4). Catalysed by thymidine phosphorylase: IHE65_16475.
dTTP => dTMP. dTTP + H2O <=> dTMP + Diphosphate (R11323, EC 3.6.1.-). Catalysed by nucleoside triphosphate pyrophosphatase: IHE65_16330.
UTP => UMP. UTP + H2O <=> UMP + Diphosphate (R00662, EC 3.6.1.-). Catalysed by nucleoside triphosphate pyrophosphatase: IHE65_16330.
CTP => CMP. CTP + H2O <=> CMP + Diphosphate (R00515, EC 3.6.1.-). Catalysed by nucleoside triphosphate pyrophosphatase: IHE65_16330.
Cytosine => Uracil. Cytosine + H2O <=> Uracil + Ammonia (R00974, EC 3.5.4.1). Catalysed by cytosine/creatinine deaminase: IHE65_17700; cytosine/creatinine deaminase: IHE65_18405.
Cytidine => CMP. ATP + Cytidine <=> ADP + CMP (R00513, EC 2.7.1.48). Catalysed by uridine kinase: IHE65_16405.
CMP => Cytidine. CMP + H2O <=> Cytidine + Orthophosphate (R00511, EC 3.1.3.5). Catalysed by 5'-nucleotidase: IHE65_24145; 5'-nucleotidase: IHE65_28055.
Cytidine => CMP. UTP + Cytidine <=> UDP + CMP (R00516). Catalysed by uridine kinase: IHE65_16405.
CMP <=> CDP. ATP + CMP <=> ADP + CDP (R00512, EC 2.7.4.25). Catalysed by CMP/dCMP kinase: cmk (IHE65_35440).
dCMP => Deoxycytidine. dCMP + H2O <=> Deoxycytidine + Orthophosphate (R01664, EC 3.1.3.5). Catalysed by 5'-nucleotidase: IHE65_24145; 5'-nucleotidase: IHE65_28055.
dCMP <=> dCDP. ATP + dCMP <=> ADP + dCDP (R01665, EC 2.7.4.25). Catalysed by CMP/dCMP kinase: cmk.
2'-Deoxy-5-hydroxymethylcytidine-5'-diphosphate => 2'-Deoxy-5-hydroxymethylcytidine-5'-triphosphate. 2'-Deoxy-5-hydroxymethylcytidine-5'-diphosphate + ATP <=> 2'-Deoxy-5-hydroxymethylcytidine-5'-triphosphate + ADP (R00139, EC 2.7.4.6). Catalysed by nucleoside-diphosphate kinase: ndk.
Deoxycytidine => Deoxyuridine. Deoxycytidine + H2O <=> Deoxyuridine + Ammonia (R02485, EC 3.5.4.5). Catalysed by cytidine deaminase: IHE65_16480, IHE65_25585.
dCTP => dUTP. dCTP + H2O <=> dUTP + Ammonia (R02325, EC 3.5.4.13). Catalysed by dCTP deaminase: dcd (IHE65_23655), IHE65_23660, dcd (IHE65_20625).
Cytidine => CMP. GTP + Cytidine <=> GDP + CMP (R00517, EC 2.7.1.48). Catalysed by uridine kinase: IHE65_16405.
Cytidine => CMP. dATP + Cytidine <=> dADP + CMP (R01548). Catalysed by uridine kinase: IHE65_16405.
Cytidine => Uridine. Cytidine + H2O <=> Uridine + Ammonia (R01878, EC 3.5.4.5). Catalysed by cytidine deaminase: IHE65_16480, IHE65_25585.
Cytidine => CMP. dGTP + Cytidine <=> dGDP + CMP (R02091). Catalysed by uridine kinase: IHE65_16405.
Cytidine => CMP. dCTP + Cytidine <=> dCDP + CMP (R02371). Catalysed by uridine kinase: IHE65_16405.
Cytidine => CMP. dUTP + Cytidine <=> dUDP + CMP (R02372). Catalysed by uridine kinase: IHE65_16405.
5-Methylcytosine => Thymine. 5-Methylcytosine + H2O <=> Thymine + Ammonia (R01411, EC 3.5.4.1). Catalysed by cytosine/creatinine deaminase: IHE65_17700; cytosine/creatinine deaminase: IHE65_18405.
2',3'-Cyclic UMP => 3'-UMP. 2',3'-Cyclic UMP + H2O <=> 3'-UMP (R03538, EC 3.1.4.16). Catalysed by 2',3'-cyclic-nucleotide 2'-phosphodiesterase / 3'-nucleotidase: IHE65_33785.
3'-UMP => Uridine. 3'-UMP + H2O <=> Uridine + Orthophosphate (R01877, EC 3.1.3.6). Catalysed by 2',3'-cyclic-nucleotide 2'-phosphodiesterase / 3'-nucleotidase: IHE65_33785.
2',3'-Cyclic CMP => 3'-CMP. 2',3'-Cyclic CMP + H2O <=> 3'-CMP (R03929, EC 3.1.4.16). Catalysed by 2',3'-cyclic-nucleotide 2'-phosphodiesterase / 3'-nucleotidase: IHE65_33785.
3'-CMP => Cytidine. 3'-CMP + H2O <=> Cytidine + Orthophosphate (R02370, EC 3.1.3.6). Catalysed by 2',3'-cyclic-nucleotide 2'-phosphodiesterase / 3'-nucleotidase: IHE65_33785.

## Compounds on the reference map, across all species
UDP; DNA; RNA; CMP; CTP; L-Glutamine; UTP; Urea; beta-Alanine; UMP; Uracil; CDP; 5-Phospho-alpha-D-ribose 1-diphosphate; Carbamoyl phosphate; Thymine; Thymidine; 3-Oxopropanoate; dCMP; Orotate; Uridine; (S)-Dihydroorotate; dTDP; dTMP; dUMP; Cytosine; Malonate; 5,6-Dihydrouracil; N-Carbamoyl-L-aspartate; dCTP; dTTP; dUTP; Cytidine; Deoxyuridine; 2-Deoxy-D-ribose 1-phosphate; dCDP; Barbiturate; Deoxycytidine; 3',5'-Cyclic CMP; 3-Hydroxypropanoate; Orotidine 5'-phosphate; Pseudouridine 5'-phosphate; (R)-3-Amino-2-methylpropanoate; dUDP; 3'-UMP; Carbamate; Pseudouridine; Methylmalonate; 2',3'-Cyclic CMP; 2',3'-Cyclic UMP; 5-Methylcytosine; 3-Ureidopropionate; 5-Hydroxymethyldeoxycytidylate; 5-Methylbarbiturate; 3'-CMP; P1,P4-Bis(5'-uridyl) tetraphosphate; 2'-Deoxy-5-hydroxymethylcytidine-5'-diphosphate; 2'-Deoxy-5-hydroxymethylcytidine-5'-triphosphate; 3-Oxo-3-ureidopropanoate; (Z)-3-Ureidoacrylate peracid; (Z)-3-Peroxyaminoacrylate; Aminoacrylate; Ureidoacrylate; 3-Oxo-3-ureidoisobutyrate; (R)-5,6-Dihydrothymine; (R)-3-Ureidoisobutyrate; 3',5'-Cyclic UMP

## Modules complete in this genome
Pyrimidine ribonucleotide biosynthesis, UMP => UDP/UTP,CDP/CTP (M00052)
Deoxyribonucleotide biosynthesis, ADP/GDP/CDP/UDP => dATP/dGTP/dCTP/dUTP (M00053)
Pyrimidine deoxyribonucleotide biosynthesis, UDP => dTTP (M00938)

## Related pathways
Pentose phosphate pathway; Arginine biosynthesis; Alanine, aspartate and glutamate metabolism; Valine, leucine and isoleucine degradation; beta-Alanine metabolism
